Organism: Erigeron canadensis
Source: MapMan bin assignment (PLAZA 5.0)

Triose-phosphate translocation (2):
ECA234G2257, ECA248G2643

Biosynthesis (17):
ECA232G1124, ECA234G3155, ECA248G0810, ECA248G1026, ECA236G4258, ECA246G1927, ECA240G2706, ECA234G3448, ECA233G2113, ECA246G1128, ECA246G3382, ECA233G0317, ECA238G0488, ECA238G4460, ECA238G1873, ECA236G4181, ECA238G0493

Translocation (1):
ECA246G0346

Degradation (43):
ECA232G1213, ECA232G2053, ECA232G4154, ECA233G1539, ECA233G3128, ECA233G3360, ECA233G3565, ECA233G4231, ECA233G5310, ECA233G5831, ECA233G5923, ECA234G0047, ECA234G3160, ECA236G1174, ECA236G1669, ECA236G1705, ECA236G3150, ECA236G3724, ECA238G0963, ECA238G1776, ECA238G2808, ECA238G2854, ECA238G4118, ECA238G4200, ECA238G4503,
ECA238G4606, ECA240G0014, ECA240G0203, ECA240G2066, ECA240G2141, ECA246G0251, ECA246G0892, ECA246G1427, ECA246G2260, ECA246G5291, ECA247G0730, ECA247G1164, ECA247G1589, ECA247G2232, ECA248G0410, ECA248G0502, ECA248G0630, ECA248G0937

Regulation of partitioning (2):
ECA248G0301, ECA247G1043

MapMan bin: Carbohydrate metabolism > sucrose metabolism
Identifier: 3.1
Parent bin: Carbohydrate metabolism
Child terms with annotated genes: Carbohydrate metabolism > sucrose metabolism > triose-phosphate translocation (2); Carbohydrate metabolism > sucrose metabolism > biosynthesis (17); Carbohydrate metabolism > sucrose metabolism > translocation (1); Carbohydrate metabolism > sucrose metabolism > degradation (43); Carbohydrate metabolism > sucrose metabolism > regulation of sucrose/starch partitioning (2)
